# Zpz_sc03056.1.g00060.1.am.mk targets (part 1 of 2)

Organism: Zoysia pacifica
Source: PlantRegMap

Genes with the motif in their promoter (1378):
Zpz_sc00001.1.g00850.1.am.mk, Zpz_sc00001.1.g01110.1.am.mk, Zpz_sc00001.1.g02100.1.am.mk, Zpz_sc00001.1.g02190.1.am.mk, Zpz_sc00002.1.g00100.1.am.mk, Zpz_sc00002.1.g00300.1.am.mk, Zpz_sc00002.1.g00640.1.am.mk, Zpz_sc00002.1.g01270.1.am.mkhc, Zpz_sc00002.1.g01280.1.am.mk, Zpz_sc00002.1.g01700.1.am.mkhc, Zpz_sc00003.1.g00020.1.sm.mk, Zpz_sc00003.1.g00810.1.sm.mkhc, Zpz_sc00003.1.g01030.1.sm.mkhc, Zpz_sc00003.1.g01110.1.am.mkhc, Zpz_sc00003.1.g01740.1.am.mk, Zpz_sc00004.1.g00080.1.sm.mk, Zpz_sc00004.1.g00970.1.sm.mk, Zpz_sc00006.1.g00240.1.am.mkhc, Zpz_sc00006.1.g00400.1.am.mk, Zpz_sc00006.1.g00540.1.am.mk, Zpz_sc00007.1.g00550.1.am.mk, Zpz_sc00007.1.g00960.1.sm.mkhc, Zpz_sc00008.1.g00230.1.am.mk, Zpz_sc00008.1.g00580.1.sm.mk, Zpz_sc00010.1.g00220.1.am.mk,
Zpz_sc00011.1.g00220.1.am.mk, Zpz_sc00011.1.g00550.1.am.mk, Zpz_sc00011.1.g00570.1.am.mk, Zpz_sc00011.1.g00720.1.sm.mk, Zpz_sc00012.1.g00390.1.am.mk, Zpz_sc00013.1.g00120.1.am.mkhc, Zpz_sc00013.1.g00250.1.am.mk, Zpz_sc00013.1.g01410.1.am.mkhc, Zpz_sc00014.1.g00640.1.sm.mkhc, Zpz_sc00015.1.g00630.1.am.mk, Zpz_sc00016.1.g00760.1.am.mk, Zpz_sc00016.1.g01240.1.am.mk, Zpz_sc00016.1.g01320.1.sm.mk, Zpz_sc00017.1.g00280.1.am.mk, Zpz_sc00017.1.g00920.1.am.mkhc, Zpz_sc00017.1.g01170.1.am.mk, Zpz_sc00017.1.g01500.1.sm.mkhc, Zpz_sc00018.1.g00360.1.sm.mkhc, Zpz_sc00018.1.g00430.1.sm.mkhc, Zpz_sc00019.1.g00160.1.am.mk, Zpz_sc00020.1.g00510.1.am.mk, Zpz_sc00020.1.g00760.1.am.mk, Zpz_sc00020.1.g01190.1.am.mk, Zpz_sc00021.1.g00120.1.am.mk, Zpz_sc00021.1.g00690.1.am.mk,
Zpz_sc00022.1.g00090.1.am.mkhc, Zpz_sc00022.1.g00100.1.am.mk, Zpz_sc00022.1.g00310.1.sm.mkhc, Zpz_sc00022.1.g00350.1.sm.mk, Zpz_sc00023.1.g00130.1.am.mkhc, Zpz_sc00023.1.g00430.1.sm.mkhc, Zpz_sc00024.1.g00030.1.am.mk, Zpz_sc00024.1.g00160.1.am.mk, Zpz_sc00024.1.g00460.1.am.mkhc, Zpz_sc00024.1.g00610.1.sm.mk, Zpz_sc00024.1.g00650.1.sm.mkhc, Zpz_sc00026.1.g00200.1.am.mk, Zpz_sc00026.1.g00460.1.sm.mkhc, Zpz_sc00026.1.g00580.1.sm.mkhc, Zpz_sc00027.1.g00120.1.am.mk, Zpz_sc00027.1.g00320.1.am.mkhc, Zpz_sc00029.1.g00060.1.sm.mkhc, Zpz_sc00029.1.g00300.1.sm.mkhc, Zpz_sc00029.1.g01000.1.am.mk, Zpz_sc00030.1.g00590.1.am.mk, Zpz_sc00030.1.g00860.1.sm.mkhc, Zpz_sc00030.1.g00880.1.am.mk, Zpz_sc00031.1.g00130.1.am.mkhc, Zpz_sc00031.1.g00310.1.am.mkhc, Zpz_sc00031.1.g00430.1.am.mk,
Zpz_sc00031.1.g00550.1.am.mk, Zpz_sc00031.1.g00630.1.sm.mk, Zpz_sc00033.1.g00250.1.am.mk, Zpz_sc00033.1.g00590.1.am.mk, Zpz_sc00034.1.g00720.1.am.mk, Zpz_sc00035.1.g00390.1.sm.mkhc, Zpz_sc00036.1.g00040.1.am.mk, Zpz_sc00036.1.g00830.1.sm.mkhc, Zpz_sc00036.1.g01150.1.am.mkhc, Zpz_sc00037.1.g00020.1.am.mk, Zpz_sc00039.1.g00800.1.am.mk, Zpz_sc00040.1.g00310.1.am.mk, Zpz_sc00040.1.g00480.1.am.mk, Zpz_sc00041.1.g00180.1.sm.mkhc, Zpz_sc00041.1.g00340.1.sm.mk, Zpz_sc00041.1.g00350.1.sm.mkhc, Zpz_sc00041.1.g00410.1.am.mk, Zpz_sc00042.1.g00240.1.am.mk, Zpz_sc00042.1.g00300.1.sm.mkhc, Zpz_sc00043.1.g00070.1.am.mk, Zpz_sc00043.1.g00230.1.am.mk, Zpz_sc00043.1.g00400.1.am.mkhc, Zpz_sc00044.1.g00040.1.am.mk, Zpz_sc00044.1.g00090.1.am.mk, Zpz_sc00045.1.g00240.1.sm.mk,
Zpz_sc00045.1.g00330.1.sm.mkhc, Zpz_sc00046.1.g00380.1.sm.mkhc, Zpz_sc00046.1.g00400.1.am.mk, Zpz_sc00046.1.g00580.1.sm.mkhc, Zpz_sc00046.1.g00830.1.am.mk, Zpz_sc00046.1.g00910.1.sm.mkhc, Zpz_sc00047.1.g00030.1.sm.mk, Zpz_sc00047.1.g00550.1.am.mk, Zpz_sc00049.1.g00090.1.am.mk, Zpz_sc00049.1.g00220.1.am.mk, Zpz_sc00051.1.g00230.1.sm.mk, Zpz_sc00052.1.g00330.1.am.mk, Zpz_sc00053.1.g00220.1.am.mk, Zpz_sc00053.1.g00410.1.sm.mkhc, Zpz_sc00055.1.g00410.1.sm.mk, Zpz_sc00058.1.g00780.1.sm.mkhc, Zpz_sc00060.1.g00790.1.sm.mkhc, Zpz_sc00061.1.g00310.1.es.mkhc, Zpz_sc00064.1.g00330.1.am.mk, Zpz_sc00065.1.g00080.1.am.mk, Zpz_sc00066.1.g00120.1.am.mk, Zpz_sc00067.1.g00080.1.am.mk, Zpz_sc00067.1.g00170.1.am.mk, Zpz_sc00067.1.g00200.1.am.mk, Zpz_sc00068.1.g00100.1.am.mk,
Zpz_sc00068.1.g00200.1.am.mkhc, Zpz_sc00068.1.g00280.1.am.mk, Zpz_sc00069.1.g00130.1.am.mk, Zpz_sc00069.1.g00150.1.am.mkhc, Zpz_sc00069.1.g00290.1.sm.mkhc, Zpz_sc00069.1.g00630.1.sm.mkhc, Zpz_sc00069.1.g00640.1.sm.mk, Zpz_sc00071.1.g00200.1.am.mk, Zpz_sc00072.1.g00020.1.am.mk, Zpz_sc00072.1.g00120.1.am.mk, Zpz_sc00072.1.g00130.1.es.mkhc, Zpz_sc00072.1.g00250.1.sm.mkhc, Zpz_sc00072.1.g00390.1.am.mk, Zpz_sc00072.1.g00400.1.am.mkhc, Zpz_sc00077.1.g00150.1.sm.mkhc, Zpz_sc00077.1.g00780.1.am.mk, Zpz_sc00080.1.g00080.1.am.mk, Zpz_sc00080.1.g00210.1.sm.mkhc, Zpz_sc00083.1.g00190.1.am.mk, Zpz_sc00083.1.g00240.1.am.mk, Zpz_sc00084.1.g00570.1.sm.mkhc, Zpz_sc00084.1.g00580.1.am.mk, Zpz_sc00085.1.g00150.1.am.mk, Zpz_sc00086.1.g00030.1.sm.mkhc, Zpz_sc00086.1.g00480.1.sm.mkhc,
Zpz_sc00088.1.g00290.1.am.mk, Zpz_sc00088.1.g00730.1.am.mk, Zpz_sc00090.1.g00490.1.sm.mk, Zpz_sc00091.1.g00450.1.am.mk, Zpz_sc00091.1.g00760.1.am.mk, Zpz_sc00092.1.g00170.1.am.mk, Zpz_sc00092.1.g00330.1.am.mk, Zpz_sc00092.1.g00400.1.am.mk, Zpz_sc00093.1.g00090.1.am.mk, Zpz_sc00094.1.g00240.1.am.mk, Zpz_sc00095.1.g00130.1.sm.mkhc, Zpz_sc00096.1.g00350.1.am.mk, Zpz_sc00097.1.g00070.1.am.mk, Zpz_sc00097.1.g00530.1.am.mk, Zpz_sc00101.1.g00120.1.am.mk, Zpz_sc00103.1.g00470.1.sm.mk, Zpz_sc00104.1.g00370.1.sm.mkhc, Zpz_sc00106.1.g00040.1.sm.mk, Zpz_sc00106.1.g00250.1.sm.mk, Zpz_sc00106.1.g00290.1.am.mk, Zpz_sc00107.1.g00480.1.sm.mk, Zpz_sc00107.1.g00490.1.sm.mk, Zpz_sc00108.1.g00520.1.am.mk, Zpz_sc00109.1.g00260.1.sm.mkhc, Zpz_sc00109.1.g00320.1.sm.mk,
Zpz_sc00111.1.g00140.1.sm.mkhc, Zpz_sc00111.1.g00320.1.am.mk, Zpz_sc00111.1.g00330.1.sm.mkhc, Zpz_sc00111.1.g00570.1.am.mk, Zpz_sc00111.1.g00590.1.am.mkhc, Zpz_sc00112.1.g00160.1.am.mk, Zpz_sc00113.1.g00120.1.sm.mk, Zpz_sc00113.1.g00570.1.sm.mkhc, Zpz_sc00114.1.g00180.1.am.mk, Zpz_sc00119.1.g00020.1.sm.mkhc, Zpz_sc00119.1.g00580.1.am.mk, Zpz_sc00120.1.g00110.1.sm.mk, Zpz_sc00120.1.g00640.1.am.mkhc, Zpz_sc00123.1.g00260.1.am.mk, Zpz_sc00124.1.g00080.1.am.mk, Zpz_sc00124.1.g00710.1.am.mk, Zpz_sc00125.1.g00140.1.am.mk, Zpz_sc00126.1.g00010.1.am.mk, Zpz_sc00127.1.g00470.1.sm.mkhc, Zpz_sc00131.1.g00190.1.am.mk, Zpz_sc00134.1.g00560.1.am.mk, Zpz_sc00134.1.g00730.1.sm.mkhc, Zpz_sc00135.1.g00010.1.am.mk, Zpz_sc00135.1.g00350.1.am.mkhc, Zpz_sc00139.1.g00200.1.am.mk,
Zpz_sc00140.1.g00200.1.sm.mkhc, Zpz_sc00140.1.g00470.1.sm.mkhc, Zpz_sc00140.1.g00480.1.am.mk, Zpz_sc00140.1.g00670.1.sm.mk, Zpz_sc00141.1.g00010.1.am.mk, Zpz_sc00142.1.g00090.1.am.mk, Zpz_sc00142.1.g00160.1.sm.mk, Zpz_sc00142.1.g00240.1.am.mk, Zpz_sc00142.1.g00320.1.am.mk, Zpz_sc00142.1.g00710.1.sm.mk, Zpz_sc00143.1.g00170.1.am.mkhc, Zpz_sc00143.1.g00280.1.am.mkhc, Zpz_sc00144.1.g00130.1.am.mk, Zpz_sc00145.1.g00200.1.sm.mkhc, Zpz_sc00146.1.g00010.1.am.mk, Zpz_sc00146.1.g00670.1.sm.mk, Zpz_sc00150.1.g00080.1.am.mk, Zpz_sc00151.1.g00060.1.am.mk, Zpz_sc00152.1.g00060.1.am.mk, Zpz_sc00155.1.g00030.1.am.mkhc, Zpz_sc00155.1.g00080.1.am.mk, Zpz_sc00155.1.g00290.1.am.mk, Zpz_sc00155.1.g00450.1.sm.mkhc, Zpz_sc00156.1.g00170.1.sm.mk, Zpz_sc00158.1.g00490.1.sm.mkhc,
Zpz_sc00160.1.g00470.1.sm.mkhc, Zpz_sc00161.1.g00410.1.am.mk, Zpz_sc00162.1.g00190.1.am.mk, Zpz_sc00164.1.g00050.1.sm.mkhc, Zpz_sc00165.1.g00570.1.sm.mk, Zpz_sc00167.1.g00150.1.am.mk, Zpz_sc00168.1.g00130.1.am.mkhc, Zpz_sc00168.1.g00430.1.sm.mk, Zpz_sc00170.1.g00130.1.am.mk, Zpz_sc00171.1.g00310.1.sm.mkhc, Zpz_sc00171.1.g00480.1.am.mk, Zpz_sc00172.1.g00320.1.sm.mkhc, Zpz_sc00172.1.g00570.1.am.mk, Zpz_sc00173.1.g00010.1.am.mk, Zpz_sc00174.1.g00330.1.sm.mkhc, Zpz_sc00175.1.g00060.1.sm.mkhc, Zpz_sc00175.1.g00070.1.sm.mk, Zpz_sc00175.1.g00280.1.sm.mk, Zpz_sc00175.1.g00580.1.am.mk, Zpz_sc00176.1.g00050.1.sm.mkhc, Zpz_sc00177.1.g00160.1.sm.mkhc, Zpz_sc00178.1.g00060.1.am.mk, Zpz_sc00179.1.g00040.1.am.mk, Zpz_sc00180.1.g00170.1.sm.mkhc, Zpz_sc00180.1.g00200.1.sm.mkhc,
Zpz_sc00180.1.g00270.1.sm.mkhc, Zpz_sc00180.1.g00400.1.sm.mk, Zpz_sc00180.1.g00480.1.sm.mkhc, Zpz_sc00183.1.g00200.1.sm.mkhc, Zpz_sc00183.1.g00240.1.am.mkhc, Zpz_sc00184.1.g00010.1.am.mk, Zpz_sc00188.1.g00470.1.am.mk, Zpz_sc00192.1.g00340.1.am.mk, Zpz_sc00192.1.g00390.1.am.mk, Zpz_sc00192.1.g00400.1.sm.mk, Zpz_sc00192.1.g00410.1.sm.mkhc, Zpz_sc00194.1.g00080.1.sm.mk, Zpz_sc00195.1.g00230.1.am.mk, Zpz_sc00197.1.g00460.1.sm.mkhc, Zpz_sc00198.1.g00170.1.am.mk, Zpz_sc00202.1.g00100.1.am.mkhc, Zpz_sc00203.1.g00080.1.sm.mk, Zpz_sc00203.1.g00110.1.am.mkhc, Zpz_sc00206.1.g00110.1.sm.mk, Zpz_sc00210.1.g00140.1.am.mk, Zpz_sc00210.1.g00520.1.am.mk, Zpz_sc00212.1.g00210.1.am.mk, Zpz_sc00214.1.g00030.1.am.mk, Zpz_sc00214.1.g00180.1.am.mk, Zpz_sc00217.1.g00010.1.am.mk,
Zpz_sc00217.1.g00300.1.sm.mk, Zpz_sc00218.1.g00090.1.am.mk, Zpz_sc00218.1.g00220.1.sm.mkhc, Zpz_sc00219.1.g00250.1.am.mk, Zpz_sc00220.1.g00190.1.sm.mk, Zpz_sc00220.1.g00360.1.sm.mkhc, Zpz_sc00221.1.g00020.1.am.mk, Zpz_sc00221.1.g00070.1.am.mk, Zpz_sc00223.1.g00340.1.am.mk, Zpz_sc00226.1.g00110.1.am.mk, Zpz_sc00226.1.g00280.1.am.mk, Zpz_sc00228.1.g00100.1.am.mk, Zpz_sc00229.1.g00030.1.am.mkhc, Zpz_sc00230.1.g00060.1.sm.mk, Zpz_sc00230.1.g00170.1.sm.mk, Zpz_sc00232.1.g00300.1.sm.mk, Zpz_sc00232.1.g00560.1.am.mk, Zpz_sc00236.1.g00150.1.am.mk, Zpz_sc00238.1.g00330.1.am.mk, Zpz_sc00239.1.g00190.1.sm.mkhc, Zpz_sc00241.1.g00280.1.am.mk, Zpz_sc00242.1.g00390.1.sm.mkhc, Zpz_sc00243.1.g00310.1.am.mk, Zpz_sc00244.1.g00170.1.am.mk, Zpz_sc00245.1.g00140.1.sm.mkhc,
Zpz_sc00246.1.g00050.1.am.mk, Zpz_sc00246.1.g00550.1.sm.mk, Zpz_sc00249.1.g00080.1.am.mk, Zpz_sc00250.1.g00050.1.am.mk, Zpz_sc00250.1.g00170.1.sm.mk, Zpz_sc00251.1.g00030.1.sm.mkhc, Zpz_sc00251.1.g00350.1.am.mk, Zpz_sc00252.1.g00130.1.am.mkhc, Zpz_sc00252.1.g00140.1.am.mk, Zpz_sc00257.1.g00280.1.am.mk, Zpz_sc00258.1.g00290.1.am.mk, Zpz_sc00258.1.g00330.1.am.mk, Zpz_sc00259.1.g00020.1.am.mk, Zpz_sc00259.1.g00160.1.am.mkhc, Zpz_sc00259.1.g00410.1.es.mkhc, Zpz_sc00259.1.g00420.1.am.mk, Zpz_sc00263.1.g00200.1.am.mkhc, Zpz_sc00268.1.g00040.1.am.mkhc, Zpz_sc00268.1.g00180.1.am.mk, Zpz_sc00268.1.g00190.1.sm.mk, Zpz_sc00272.1.g00050.1.am.mk, Zpz_sc00273.1.g00150.1.am.mkhc, Zpz_sc00273.1.g00220.1.am.mk, Zpz_sc00275.1.g00190.1.sm.mk, Zpz_sc00275.1.g00480.1.am.mk,
Zpz_sc00275.1.g00490.1.am.mkhc, Zpz_sc00275.1.g00500.1.am.mkhc, Zpz_sc00276.1.g00120.1.am.mkhc, Zpz_sc00276.1.g00150.1.am.mkhc, Zpz_sc00276.1.g00190.1.am.mk, Zpz_sc00277.1.g00210.1.sm.mk, Zpz_sc00277.1.g00380.1.am.mkhc, Zpz_sc00278.1.g00050.1.sm.mkhc, Zpz_sc00278.1.g00260.1.sm.mkhc, Zpz_sc00278.1.g00270.1.sm.mkhc, Zpz_sc00281.1.g00220.1.sm.mkhc, Zpz_sc00281.1.g00570.1.sm.mkhc, Zpz_sc00282.1.g00300.1.sm.mkhc, Zpz_sc00284.1.g00200.1.am.mkhc, Zpz_sc00288.1.g00220.1.sm.mkhc, Zpz_sc00289.1.g00320.1.sm.mkhc, Zpz_sc00290.1.g00190.1.am.mk, Zpz_sc00291.1.g00040.1.am.mk, Zpz_sc00291.1.g00140.1.am.mk, Zpz_sc00292.1.g00200.1.sm.mkhc, Zpz_sc00294.1.g00390.1.sm.mkhc, Zpz_sc00295.1.g00040.1.am.mk, Zpz_sc00297.1.g00030.1.sm.mk, Zpz_sc00297.1.g00110.1.am.mk, Zpz_sc00298.1.g00070.1.sm.mk,
Zpz_sc00299.1.g00100.1.am.mk, Zpz_sc00300.1.g00080.1.am.mkhc, Zpz_sc00301.1.g00120.1.sm.mkhc, Zpz_sc00302.1.g00440.1.sm.mk, Zpz_sc00304.1.g00130.1.sm.mkhc, Zpz_sc00306.1.g00360.1.am.mk, Zpz_sc00308.1.g00080.1.sm.mkhc, Zpz_sc00308.1.g00110.1.am.mk, Zpz_sc00312.1.g00150.1.sm.mk, Zpz_sc00312.1.g00160.1.am.mk, Zpz_sc00312.1.g00320.1.am.mk, Zpz_sc00312.1.g00390.1.am.mk, Zpz_sc00315.1.g00170.1.am.mk, Zpz_sc00319.1.g00080.1.am.mk, Zpz_sc00321.1.g00220.1.sm.mk, Zpz_sc00321.1.g00260.1.am.mk, Zpz_sc00324.1.g00230.1.am.mk, Zpz_sc00327.1.g00210.1.sm.mk, Zpz_sc00329.1.g00240.1.am.mk, Zpz_sc00334.1.g00090.1.am.mkhc, Zpz_sc00334.1.g00140.1.am.mkhc, Zpz_sc00336.1.g00300.1.sm.mkhc, Zpz_sc00338.1.g00060.1.am.mk, Zpz_sc00339.1.g00100.1.sm.mk, Zpz_sc00339.1.g00190.1.sm.mk,
Zpz_sc00339.1.g00330.1.es.mkhc, Zpz_sc00340.1.g00140.1.sm.mk, Zpz_sc00341.1.g00060.1.sm.mkhc, Zpz_sc00341.1.g00170.1.sm.mkhc, Zpz_sc00344.1.g00350.1.am.mkhc, Zpz_sc00345.1.g00020.1.sm.mk, Zpz_sc00346.1.g00180.1.am.mk, Zpz_sc00347.1.g00250.1.sm.mkhc, Zpz_sc00348.1.g00190.1.sm.mkhc, Zpz_sc00349.1.g00050.1.am.mk, Zpz_sc00350.1.g00070.1.sm.mk, Zpz_sc00351.1.g00060.1.am.mk, Zpz_sc00352.1.g00100.1.sm.mkhc, Zpz_sc00358.1.g00430.1.sm.mkhc, Zpz_sc00360.1.g00010.1.am.mk, Zpz_sc00362.1.g00250.1.sm.mk, Zpz_sc00364.1.g00160.1.am.mk, Zpz_sc00365.1.g00120.1.sm.mk, Zpz_sc00365.1.g00220.1.am.mkhc, Zpz_sc00365.1.g00370.1.am.mk, Zpz_sc00366.1.g00030.1.am.mk, Zpz_sc00366.1.g00380.1.sm.mkhc, Zpz_sc00369.1.g00170.1.es.mkhc, Zpz_sc00369.1.g00200.1.am.mkhc, Zpz_sc00371.1.g00280.1.sm.mk,
Zpz_sc00371.1.g00400.1.sm.mkhc, Zpz_sc00372.1.g00200.1.sm.mk, Zpz_sc00372.1.g00450.1.sm.mkhc, Zpz_sc00373.1.g00090.1.am.mk, Zpz_sc00375.1.g00400.1.am.mk, Zpz_sc00375.1.g00460.1.am.mk, Zpz_sc00377.1.g00160.1.sm.mkhc, Zpz_sc00377.1.g00170.1.sm.mkhc, Zpz_sc00378.1.g00070.1.sm.mkhc, Zpz_sc00380.1.g00010.1.am.mk, Zpz_sc00380.1.g00190.1.am.mk, Zpz_sc00384.1.g00150.1.am.mk, Zpz_sc00386.1.g00150.1.am.mk, Zpz_sc00387.1.g00150.1.am.mk, Zpz_sc00390.1.g00220.1.am.mk, Zpz_sc00391.1.g00340.1.sm.mk, Zpz_sc00395.1.g00270.1.am.mkhc, Zpz_sc00397.1.g00080.1.sm.mk, Zpz_sc00400.1.g00180.1.sm.mkhc, Zpz_sc00405.1.g00010.1.sm.mk, Zpz_sc00405.1.g00260.1.am.mk, Zpz_sc00406.1.g00460.1.am.mk, Zpz_sc00408.1.g00080.1.am.mk, Zpz_sc00410.1.g00280.1.sm.mkhc, Zpz_sc00411.1.g00300.1.sm.mkhc,
Zpz_sc00416.1.g00060.1.am.mk, Zpz_sc00418.1.g00240.1.am.mkhc, Zpz_sc00418.1.g00280.1.am.mkhc, Zpz_sc00418.1.g00290.1.sm.mkhc, Zpz_sc00419.1.g00070.1.sm.mk, Zpz_sc00420.1.g00010.1.sm.mkhc, Zpz_sc00421.1.g00330.1.am.mk, Zpz_sc00424.1.g00070.1.am.mk, Zpz_sc00425.1.g00200.1.am.mk, Zpz_sc00425.1.g00260.1.sm.mkhc, Zpz_sc00427.1.g00020.1.am.mk, Zpz_sc00429.1.g00140.1.am.mk, Zpz_sc00430.1.g00070.1.am.mk, Zpz_sc00438.1.g00130.1.am.mk, Zpz_sc00438.1.g00160.1.sm.mkhc, Zpz_sc00438.1.g00240.1.sm.mk, Zpz_sc00443.1.g00070.1.sm.mk, Zpz_sc00443.1.g00370.1.am.mk, Zpz_sc00444.1.g00070.1.am.mk, Zpz_sc00445.1.g00130.1.am.mk, Zpz_sc00445.1.g00310.1.am.mk, Zpz_sc00445.1.g00360.1.am.mk, Zpz_sc00448.1.g00200.1.sm.mkhc, Zpz_sc00449.1.g00020.1.am.mk, Zpz_sc00451.1.g00010.1.am.mk,
Zpz_sc00451.1.g00020.1.sm.mk, Zpz_sc00451.1.g00090.1.am.mk, Zpz_sc00451.1.g00100.1.am.mk, Zpz_sc00452.1.g00240.1.am.mk, Zpz_sc00455.1.g00130.1.am.mk, Zpz_sc00459.1.g00440.1.am.mk, Zpz_sc00467.1.g00040.1.sm.mk, Zpz_sc00468.1.g00110.1.sm.mkhc, Zpz_sc00470.1.g00380.1.am.mk, Zpz_sc00471.1.g00030.1.am.mkhc, Zpz_sc00471.1.g00320.1.sm.mk, Zpz_sc00472.1.g00190.1.am.mk, Zpz_sc00479.1.g00150.1.am.mk, Zpz_sc00480.1.g00290.1.am.mkhc, Zpz_sc00481.1.g00270.1.sm.mk, Zpz_sc00483.1.g00370.1.es.mkhc, Zpz_sc00485.1.g00120.1.am.mk, Zpz_sc00487.1.g00030.1.am.mk, Zpz_sc00487.1.g00040.1.am.mk, Zpz_sc00491.1.g00080.1.am.mkhc, Zpz_sc00493.1.g00060.1.sm.mkhc, Zpz_sc00493.1.g00130.1.am.mk, Zpz_sc00499.1.g00060.1.am.mk, Zpz_sc00502.1.g00030.1.am.mk, Zpz_sc00504.1.g00160.1.am.mkhc,
Zpz_sc00507.1.g00090.1.am.mk, Zpz_sc00509.1.g00200.1.am.mk, Zpz_sc00511.1.g00130.1.am.mk, Zpz_sc00512.1.g00120.1.sm.mkhc, Zpz_sc00514.1.g00120.1.am.mk, Zpz_sc00520.1.g00110.1.sm.mk, Zpz_sc00520.1.g00160.1.es.mkhc, Zpz_sc00521.1.g00420.1.sm.mkhc, Zpz_sc00526.1.g00160.1.sm.mkhc, Zpz_sc00529.1.g00200.1.am.mk, Zpz_sc00529.1.g00220.1.es.mkhc, Zpz_sc00530.1.g00070.1.am.mk, Zpz_sc00530.1.g00220.1.am.mk, Zpz_sc00532.1.g00380.1.sm.mkhc, Zpz_sc00534.1.g00030.1.am.mk, Zpz_sc00536.1.g00170.1.am.mk, Zpz_sc00541.1.g00040.1.am.mk, Zpz_sc00544.1.g00200.1.sm.mk, Zpz_sc00546.1.g00110.1.am.mkhc, Zpz_sc00550.1.g00220.1.am.mkhc, Zpz_sc00551.1.g00220.1.am.mk, Zpz_sc00552.1.g00020.1.am.mk, Zpz_sc00552.1.g00090.1.am.mk, Zpz_sc00557.1.g00030.1.sm.mkhc, Zpz_sc00557.1.g00120.1.am.mkhc,
Zpz_sc00562.1.g00010.1.sm.mk, Zpz_sc00563.1.g00360.1.am.mk, Zpz_sc00566.1.g00020.1.sm.mkhc, Zpz_sc00568.1.g00240.1.am.mk, Zpz_sc00570.1.g00100.1.am.mk, Zpz_sc00579.1.g00190.1.sm.mkhc, Zpz_sc00582.1.g00010.1.am.mkhc, Zpz_sc00582.1.g00080.1.sm.mk, Zpz_sc00584.1.g00260.1.am.mk, Zpz_sc00586.1.g00090.1.am.mk, Zpz_sc00588.1.g00260.1.sm.mk, Zpz_sc00589.1.g00130.1.sm.mkhc, Zpz_sc00590.1.g00130.1.am.mk, Zpz_sc00592.1.g00030.1.am.mk, Zpz_sc00593.1.g00100.1.am.mk, Zpz_sc00597.1.g00160.1.am.mk, Zpz_sc00600.1.g00040.1.am.mk, Zpz_sc00601.1.g00020.1.am.mk, Zpz_sc00602.1.g00030.1.am.mk, Zpz_sc00609.1.g00040.1.am.mk, Zpz_sc00613.1.g00010.1.am.mk, Zpz_sc00614.1.g00110.1.am.mk, Zpz_sc00617.1.g00010.1.am.mk, Zpz_sc00619.1.g00090.1.am.mk, Zpz_sc00619.1.g00100.1.am.mk,
Zpz_sc00620.1.g00010.1.am.mk, Zpz_sc00623.1.g00030.1.am.mk, Zpz_sc00624.1.g00080.1.sm.mk, Zpz_sc00628.1.g00350.1.am.mk, Zpz_sc00629.1.g00030.1.am.mk, Zpz_sc00631.1.g00040.1.sm.mkhc, Zpz_sc00634.1.g00150.1.am.mkhc, Zpz_sc00636.1.g00120.1.am.mk, Zpz_sc00636.1.g00250.1.sm.mkhc, Zpz_sc00637.1.g00020.1.am.mk, Zpz_sc00638.1.g00090.1.am.mk, Zpz_sc00638.1.g00100.1.am.mk, Zpz_sc00640.1.g00040.1.am.mk, Zpz_sc00640.1.g00050.1.am.mk, Zpz_sc00645.1.g00200.1.am.mk, Zpz_sc00646.1.g00200.1.sm.mkhc, Zpz_sc00648.1.g00100.1.sm.mkhc, Zpz_sc00653.1.g00060.1.am.mk, Zpz_sc00653.1.g00160.1.sm.mkhc, Zpz_sc00653.1.g00170.1.sm.mk, Zpz_sc00655.1.g00100.1.am.mk, Zpz_sc00656.1.g00040.1.sm.mk, Zpz_sc00659.1.g00150.1.sm.mkhc, Zpz_sc00659.1.g00160.1.am.mk, Zpz_sc00659.1.g00220.1.sm.mk,
Zpz_sc00663.1.g00100.1.am.mk, Zpz_sc00666.1.g00140.1.am.mk, Zpz_sc00667.1.g00100.1.am.mk, Zpz_sc00667.1.g00120.1.am.mk, Zpz_sc00670.1.g00200.1.sm.mk, Zpz_sc00671.1.g00240.1.am.mk, Zpz_sc00675.1.g00040.1.am.mk, Zpz_sc00675.1.g00100.1.am.mk, Zpz_sc00680.1.g00150.1.am.mk, Zpz_sc00682.1.g00160.1.am.mk, Zpz_sc00686.1.g00210.1.am.mk, Zpz_sc00686.1.g00280.1.sm.mk, Zpz_sc00688.1.g00130.1.sm.mkhc, Zpz_sc00690.1.g00130.1.am.mk, Zpz_sc00691.1.g00060.1.am.mk, Zpz_sc00696.1.g00070.1.sm.mk, Zpz_sc00704.1.g00020.1.am.mk, Zpz_sc00704.1.g00080.1.am.mk, Zpz_sc00706.1.g00110.1.sm.mk, Zpz_sc00708.1.g00150.1.am.mk, Zpz_sc00709.1.g00130.1.sm.mkhc, Zpz_sc00709.1.g00180.1.am.mk, Zpz_sc00710.1.g00030.1.am.mk, Zpz_sc00710.1.g00040.1.am.mkhc, Zpz_sc00712.1.g00220.1.sm.mkhc,
Zpz_sc00712.1.g00270.1.sm.mkhc, Zpz_sc00713.1.g00090.1.am.mkhc, Zpz_sc00713.1.g00280.1.am.mk, Zpz_sc00714.1.g00030.1.am.mkhc, Zpz_sc00721.1.g00260.1.sm.mk, Zpz_sc00725.1.g00020.1.am.mk, Zpz_sc00725.1.g00240.1.am.mk, Zpz_sc00727.1.g00210.1.am.mkhc, Zpz_sc00732.1.g00030.1.am.mk, Zpz_sc00735.1.g00030.1.am.mk, Zpz_sc00737.1.g00010.1.sm.mkhc, Zpz_sc00737.1.g00020.1.sm.mk, Zpz_sc00737.1.g00070.1.am.mk, Zpz_sc00738.1.g00050.1.am.mk, Zpz_sc00738.1.g00170.1.am.mk, Zpz_sc00740.1.g00070.1.sm.mkhc, Zpz_sc00740.1.g00350.1.am.mk, Zpz_sc00745.1.g00260.1.am.mkhc, Zpz_sc00754.1.g00050.1.am.mk, Zpz_sc00754.1.g00070.1.am.mk, Zpz_sc00755.1.g00060.1.sm.mk, Zpz_sc00755.1.g00080.1.am.mk, Zpz_sc00760.1.g00190.1.es.mkhc, Zpz_sc00760.1.g00350.1.sm.mkhc, Zpz_sc00763.1.g00160.1.sm.mk,
Zpz_sc00765.1.g00090.1.am.mk, Zpz_sc00765.1.g00240.1.sm.mk, Zpz_sc00766.1.g00060.1.am.mk, Zpz_sc00766.1.g00150.1.am.mkhc, Zpz_sc00767.1.g00050.1.sm.mkhc, Zpz_sc00773.1.g00090.1.am.mk, Zpz_sc00778.1.g00050.1.sm.mk, Zpz_sc00779.1.g00030.1.am.mk, Zpz_sc00779.1.g00190.1.sm.mk, Zpz_sc00781.1.g00140.1.am.mk, Zpz_sc00782.1.g00110.1.am.mk, Zpz_sc00782.1.g00130.1.am.mk, Zpz_sc00784.1.g00150.1.am.mk, Zpz_sc00788.1.g00080.1.am.mk, Zpz_sc00792.1.g00200.1.am.mk, Zpz_sc00793.1.g00100.1.sm.mk, Zpz_sc00794.1.g00250.1.sm.mk, Zpz_sc00794.1.g00270.1.am.mk, Zpz_sc00797.1.g00340.1.sm.mkhc, Zpz_sc00802.1.g00260.1.sm.mkhc, Zpz_sc00805.1.g00080.1.sm.mk, Zpz_sc00809.1.g00010.1.am.mk, Zpz_sc00811.1.g00080.1.am.mk, Zpz_sc00814.1.g00090.1.sm.mk, Zpz_sc00815.1.g00020.1.sm.mkhc,
Zpz_sc00815.1.g00030.1.am.mk, Zpz_sc00816.1.g00080.1.sm.mkhc, Zpz_sc00817.1.g00010.1.am.mk, Zpz_sc00817.1.g00070.1.am.mk, Zpz_sc00818.1.g00170.1.sm.mkhc, Zpz_sc00829.1.g00010.1.am.mk, Zpz_sc00832.1.g00030.1.am.mk, Zpz_sc00834.1.g00170.1.am.mkhc, Zpz_sc00837.1.g00010.1.am.mk, Zpz_sc00837.1.g00020.1.sm.mk, Zpz_sc00837.1.g00090.1.sm.mkhc, Zpz_sc00844.1.g00160.1.sm.mk, Zpz_sc00846.1.g00140.1.sm.mkhc, Zpz_sc00848.1.g00100.1.am.mk, Zpz_sc00849.1.g00170.1.sm.mk, Zpz_sc00850.1.g00210.1.am.mk, Zpz_sc00853.1.g00180.1.am.mk, Zpz_sc00856.1.g00270.1.am.mkhc, Zpz_sc00859.1.g00110.1.am.mk, Zpz_sc00866.1.g00100.1.sm.mk, Zpz_sc00866.1.g00110.1.am.mkhc, Zpz_sc00867.1.g00130.1.sm.mk, Zpz_sc00870.1.g00150.1.sm.mk, Zpz_sc00871.1.g00020.1.am.mk, Zpz_sc00872.1.g00020.1.am.mk,
Zpz_sc00878.1.g00080.1.am.mk, Zpz_sc00879.1.g00080.1.sm.mkhc, Zpz_sc00880.1.g00050.1.sm.mkhc, Zpz_sc00883.1.g00260.1.sm.mk, Zpz_sc00884.1.g00010.1.am.mk, Zpz_sc00888.1.g00070.1.am.mk, Zpz_sc00890.1.g00100.1.am.mkhc, Zpz_sc00897.1.g00250.1.am.mkhc, Zpz_sc00899.1.g00220.1.am.mk, Zpz_sc00901.1.g00070.1.sm.mk, Zpz_sc00905.1.g00100.1.sm.mk, Zpz_sc00911.1.g00010.1.am.mk, Zpz_sc00911.1.g00240.1.am.mk, Zpz_sc00911.1.g00280.1.am.mk, Zpz_sc00913.1.g00060.1.am.mk, Zpz_sc00915.1.g00110.1.am.mk, Zpz_sc00916.1.g00100.1.sm.mk, Zpz_sc00916.1.g00180.1.am.mk, Zpz_sc00917.1.g00150.1.am.mkhc, Zpz_sc00927.1.g00090.1.am.mk, Zpz_sc00928.1.g00220.1.am.mk, Zpz_sc00928.1.g00280.1.sm.mkhc, Zpz_sc00930.1.g00270.1.am.mk, Zpz_sc00936.1.g00060.1.am.mk, Zpz_sc00938.1.g00040.1.am.mk,
Zpz_sc00940.1.g00200.1.sm.mk, Zpz_sc00941.1.g00120.1.am.mk, Zpz_sc00945.1.g00130.1.am.mk, Zpz_sc00948.1.g00130.1.sm.mk, Zpz_sc00951.1.g00010.1.am.mk, Zpz_sc00954.1.g00090.1.sm.mkhc, Zpz_sc00958.1.g00080.1.sm.mk, Zpz_sc00961.1.g00020.1.sm.mkhc, Zpz_sc00961.1.g00050.1.am.mk, Zpz_sc00966.1.g00230.1.am.mk, Zpz_sc00966.1.g00260.1.am.mk, Zpz_sc00967.1.g00070.1.sm.mk, Zpz_sc00973.1.g00080.1.am.mkhc, Zpz_sc00975.1.g00040.1.am.mk, Zpz_sc00976.1.g00020.1.sm.mkhc, Zpz_sc00979.1.g00020.1.am.mk, Zpz_sc00987.1.g00060.1.am.mk, Zpz_sc00993.1.g00040.1.sm.mkhc, Zpz_sc00995.1.g00020.1.am.mk, Zpz_sc00995.1.g00030.1.sm.mk, Zpz_sc00996.1.g00070.1.sm.mkhc, Zpz_sc01002.1.g00030.1.am.mk, Zpz_sc01002.1.g00150.1.am.mk, Zpz_sc01005.1.g00070.1.sm.mk, Zpz_sc01005.1.g00120.1.am.mkhc
